Phosphatidylethanolamine biosynthesis in Symbiodinium natans

Class: Phospholipid metabolism. Proteins placed by automatic annotation (unreviewed entries).

Other members. Genes: pctA (SNAT2548_LOCUS29584, A0A812TBM5), pctA (SNAT2548_LOCUS30435, A0A812TMF8), Pcyt2 (SNAT2548_LOCUS34451, A0A812VA83)
